One subsystem of EMBL GEMs Balneola vulgaris DSM 17893, a genome-scale metabolic model of Balneola vulgaris DSM 17893: 4 reactions.
The model file names no subsystems; reactions are grouped by the subsystem or pathway that their identifiers have in BiGG, VMH, KEGG or MetaCyc, so a group may be only a fragment of its pathway.

1. Fatty acid oxidation (tetradecanoate)
   ATP + 7 CoA + 6 FAD + 6 H2O + 6 NAD+ + Tetradecanoate (n-C14:0) -> 7 Acetyl-CoA + AMP + 6 FADH2 + 6 H+ + 6 NADH + Diphosphate  (cytosol)

2. FAO10
   ATP + 9 CoA + 7 FAD + 8 H2O + 8 NAD+ + Octadecenoate (n-C18:1) -> 9 Acetyl-CoA + AMP + 7 FADH2 + 8 H+ + 8 NADH + Diphosphate  (cytosol)

3. FAS200
   3 H+ + Malonyl-CoA + 2 NADPH + Octadecanoate (n-C18:0) -> CO2 + CoA + H2O + 2 NADP+ + Arachidic acid  (cytosol)

4. PLCD
   H2O + Phosphatidyl 1D myo inositol -> 1,2-Diacyl-sn-glycerol (dihexadecanoyl, n-C16:0) + H+ + 1D-myo-Inositol 1-phosphate  (cytosol)

Subsystem: Fatty Acid Metabolism